# Amino sugar and nucleotide sugar metabolism - Chlamydia psittaci 6BC
KEGG pathway chb00520
Organism: Chlamydia psittaci 6BC (Prokaryotes > Bacteria > Chlamydiota > Chlamydia)
Projected from a reference pathway through KEGG orthologs, so not all of it need apply to this organism.
Class: Metabolism > Glycan biosynthesis and metabolism

## UDP-GlcNAc biosynthesis, prokaryotes, Fru-6P => UDP-GlcNAc (module M00909, complete in this genome)
Step 1: D-Fructose 6-phosphate => D-Glucosamine 6-phosphate. L-Glutamine + D-Fructose 6-phosphate <=> L-Glutamate + D-Glucosamine 6-phosphate (R00768, EC 2.6.1.16). Catalysed by glutamine---fructose-6-phosphate transaminase (isomerizing): glmS (G5O_0829).
Step 2: D-Glucosamine 6-phosphate <=> alpha-D-Glucosamine 1-phosphate. alpha-D-Glucosamine 1-phosphate <=> D-Glucosamine 6-phosphate (R02060, EC 5.4.2.10). Catalysed by phosphoglucosamine mutase: glmM (G5O_0830).
Step 3: alpha-D-Glucosamine 1-phosphate => N-Acetyl-alpha-D-glucosamine 1-phosphate. Acetyl-CoA + alpha-D-Glucosamine 1-phosphate <=> CoA + N-Acetyl-alpha-D-glucosamine 1-phosphate (R05332, EC 2.3.1.157). Catalysed by glucosamine-1-phosphate N-acetyltransferase: G5O_1060.
Step 4: N-Acetyl-alpha-D-glucosamine 1-phosphate => UDP-N-acetyl-alpha-D-glucosamine. UTP + N-Acetyl-alpha-D-glucosamine 1-phosphate <=> Diphosphate + UDP-N-acetyl-alpha-D-glucosamine (R00416, EC 2.7.7.23). Catalysed by UDP-N-acetylglucosamine/UDP-N-acetylgalactosamine diphosphorylase: G5O_0958.

## UDP-MurNAc biosynthesis, Fru-6P => UDP-MurNAc (module M00995, partly present)
Step 1: D-Fructose 6-phosphate => D-Glucosamine 6-phosphate. Reaction R00768 (glmS), as in step 1 of module M00909.
Step 2: D-Glucosamine 6-phosphate <=> alpha-D-Glucosamine 1-phosphate. Reaction R02060 (glmM), as in step 2 of module M00909.
Step 3: alpha-D-Glucosamine 1-phosphate => N-Acetyl-alpha-D-glucosamine 1-phosphate. Reaction R05332 (G5O_1060), as in step 3 of module M00909.
Step 4: N-Acetyl-alpha-D-glucosamine 1-phosphate => UDP-N-acetyl-alpha-D-glucosamine. Reaction R00416 (G5O_0958), as in step 4 of module M00909.
Step 5: UDP-N-acetyl-alpha-D-glucosamine => UDP-N-acetyl-3-(1-carboxyvinyl)-D-glucosamine. Phosphoenolpyruvate + UDP-N-acetyl-alpha-D-glucosamine <=> UDP-N-acetyl-3-(1-carboxyvinyl)-D-glucosamine + Orthophosphate (R00660, EC 2.5.1.7). Catalysed by UDP-N-acetylglucosamine 1-carboxyvinyltransferase: murA (G5O_0196).
Step 6: UDP-N-acetyl-3-(1-carboxyvinyl)-D-glucosamine => UDP-N-acetylmuramate. UDP-N-acetylmuramate + NAD+ <=> UDP-N-acetyl-3-(1-carboxyvinyl)-D-glucosamine + NADH + H+ (R03191, EC 1.3.1.98). Catalysed by UDP-N-acetylmuramate dehydrogenase: murB (G5O_0812). Alternatively: UDP-N-acetylmuramate + NADP+ <=> UDP-N-acetyl-3-(1-carboxyvinyl)-D-glucosamine + NADPH + H+ (R03192, EC 1.3.1.98). Catalysed by UDP-N-acetylmuramate dehydrogenase: murB.

## Further reactions
- N-Acetyl-alpha-D-galactosamine 1-phosphate <=> UDP-N-acetyl-D-galactosamine. UTP + N-Acetyl-alpha-D-galactosamine 1-phosphate <=> Diphosphate + UDP-N-acetyl-D-galactosamine (R10183, EC 2.7.7.83). Catalysed by UDP-N-acetylglucosamine/UDP-N-acetylgalactosamine diphosphorylase: G5O_0958.
- D-Mannose 6-phosphate <=> D-Mannose 1-phosphate (R01818, EC 5.4.2.8). Catalysed by phosphomannomutase: G5O_0375.
- alpha-D-Glucose 6-phosphate <=> beta-D-Fructose 6-phosphate (R02740, EC 5.3.1.9). Catalysed by glucose-6-phosphate isomerase: pgi (G5O_0771).
- alpha-D-Glucose 6-phosphate <=> D-Fructose 6-phosphate (R13199, EC 5.3.1.9). Catalysed by glucose-6-phosphate isomerase: pgi.
- D-Glucose 1-phosphate <=> ADP-glucose. ATP + D-Glucose 1-phosphate <=> Diphosphate + ADP-glucose (R00948, EC 2.7.7.27). Catalysed by glucose-1-phosphate adenylyltransferase: glgC (G5O_0154).

## Modules complete in this genome
- UDP-GlcNAc biosynthesis, prokaryotes, Fru-6P => UDP-GlcNAc (M00909)
